MapMan bin: Cell cycle > interphase > DNA replication > preinitiation > origin recognition complex > ORC4 component
Species: Arabidopsis thaliana
Database: MapMan bin assignment (Mercator4 X4, Ensembl Plants 39)
Identifier: 13.2.2.1.1.4
Parent bin: Cell cycle > interphase > DNA replication > preinitiation > origin recognition complex

Genes assigned to this bin (1):
- ORC4 (origin recognition complex subunit 4)
